Pathway: Bacterial secretion system - Devosia sp. H5989
KEGG pathway deq03070
Organism: Devosia sp. H5989 (Prokaryotes > Bacteria > Alphaproteobacteria > Devosia)
Projected from a reference pathway through KEGG orthologs, so not all of it need apply to this organism.
Class: Environmental Information Processing > Membrane transport

[Genes]
  XM25_07385: hypothetical protein [K12340]
  LapE (XM25_06055): Type I secretion system, outer membrane component LapE [K12340]
  XM25_13420: hemolysin secretion protein D [K11003]
  XM25_13425: peptidase C39 [K11004]
  SecD (XM25_07275): preprotein translocase subunit SecD/SecF [K12257]
  SecE (XM25_09665): Preprotein translocase subunit SecE [K03073]
  SecG (XM25_06105): Preprotein translocase subunit SecG [K03075]
  XM25_09490: Preprotein translocase secY subunit [K03076]
  YajC (XM25_07280): Preprotein translocase subunit YajC [K03210]
  XM25_21455: insertase [K03217]
  SecA (XM25_15605): preprotein translocase subunit SecA [K03070; EC 7.4.2.8]
  FtsY (XM25_16425): cell division protein FtsY [K03110]
  SecB (XM25_14840): preprotein translocase subunit SecB [K03071]
  XM25_16395: RNA-binding protein [K03106; EC 3.6.5.4]
  XM25_07315: hypothetical protein [K03116]
  TatB (XM25_07310): Twin-arginine translocation protein TatB [K03117]
  XM25_07305: MttB family protein [K03118]
  TraG (XM25_18985): conjugal transfer protein TraG [K03205; EC 7.4.2.8]
